Organism: Paracoccus haeundaensis. Proteins placed by automatic annotation (unreviewed entries).

Member: glucose-1-phosphate adenylyltransferase (EC 2.7.7.27). Genes: glgC (FHD67_03740, A0A5C4R9U0)
  alpha-D-glucose 1-phosphate + ATP + H(+) = ADP-alpha-D-glucose + diphosphate [RHEA:12120]
Member: starch synthase (EC 2.4.1.21). Genes: glgA (FHD67_03735, A0A5C4RA01)
  [(1->4)-alpha-D-glucosyl](n) + ADP-alpha-D-glucose = [(1->4)-alpha-D-glucosyl](n+1) + ADP + H(+) [RHEA:18189]
Other members. Genes: glgB (FHD67_04405, A0A5C4R9V6), glgB (FHD67_03745, A0A5C4RAG2)

Pathway: glycogen biosynthesis (glycan biosynthesis) in Paracoccus haeundaensis.
